O-Antigen nucleotide sugar biosynthesis - Bacillus paranthracis
KEGG pathway bpan00541
Organism: Bacillus paranthracis (Prokaryotes > Bacteria > Bacilli > Bacillus)
Derived from the reference map by orthology, which does not show that the pathway is active here.
Only part of this genome's gene assignments is listed here.
Class: Metabolism > Glycan biosynthesis and metabolism

dTDP-L-Rha biosynthesis, Glc-1P => dTDP-L-Rha (module M00793, complete in this genome):
1. D-Glucose 1-phosphate => dTDP-glucose. Reaction R02328.
2. dTDP-glucose => dTDP-4-oxo-6-deoxy-D-glucose. dTDP-glucose <=> dTDP-4-oxo-6-deoxy-D-glucose + H2O (R06513, EC 4.2.1.46). Catalysed by dTDP-glucose 4,6-dehydratase: rfbB (NLJ82_06330).
3. dTDP-4-oxo-6-deoxy-D-glucose <=> dTDP-4-dehydro-beta-L-rhamnose (R06514, EC 5.1.3.13). Catalysed by dTDP-4-dehydrorhamnose 3,5-epimerase: rfbC (NLJ82_06325).
4. dTDP-4-dehydro-beta-L-rhamnose => dTDP-L-rhamnose. dTDP-L-rhamnose + NADP+ <=> dTDP-4-dehydro-beta-L-rhamnose + NADPH + H+ (R02777, EC 1.1.1.133). Catalysed by dTDP-4-dehydrorhamnose reductase: rfbD (NLJ82_06335).

CDP-Abe biosynthesis, Glc-1P => CDP-Abe (module M01030, partly present):
1. D-Glucose 1-phosphate <=> CDP-glucose. CTP + D-Glucose 1-phosphate <=> Diphosphate + CDP-glucose (R00956, EC 2.7.7.33). Catalysed by glucose-1-phosphate cytidylyltransferase: rfbF (NLJ82_15880).
2. CDP-glucose => CDP-4-dehydro-6-deoxy-D-glucose. CDP-glucose <=> CDP-4-dehydro-6-deoxy-D-glucose + H2O (R02426, EC 4.2.1.45). Catalysed by CDP-glucose 4,6-dehydratase: rfbG (NLJ82_15885).
3. CDP-4-dehydro-6-deoxy-D-glucose => CDP-4-dehydro-3,6-dideoxy-D-glucose. Reaction R03391 or R03392.
4. CDP-4-dehydro-3,6-dideoxy-D-glucose => CDP-abequose. Reaction R08711.

Further reactions:
* UDP-glucose => UDP-glucuronate. UDP-glucose + H2O + 2 NAD+ <=> UDP-glucuronate + 2 NADH + 2 H+ (R00286, EC 1.1.1.22). Catalysed by UDPglucose 6-dehydrogenase: NLJ82_25580.
* UDP-N-acetyl-alpha-D-glucosamine <=> UDP-N-acetyl-D-mannosamine (R00420, EC 5.1.3.14). Catalysed by UDP-N-acetylglucosamine 2-epimerase (non-hydrolysing): wecB (NLJ82_25575).
* D-Glucose 1-phosphate <=> UDP-glucose. UTP + D-Glucose 1-phosphate <=> Diphosphate + UDP-glucose (R00289, EC 2.7.7.9). Catalysed by UTP--glucose-1-phosphate uridylyltransferase: galU (NLJ82_24165), galU (NLJ82_26010).
* N-Acetyl-alpha-D-glucosamine 1-phosphate => UDP-N-acetyl-alpha-D-glucosamine. UTP + N-Acetyl-alpha-D-glucosamine 1-phosphate <=> Diphosphate + UDP-N-acetyl-alpha-D-glucosamine (R00416, EC 2.7.7.23). Catalysed by bifunctional UDP-N-acetylglucosamine pyrophosphorylase / glucosamine-1-phosphate N-acetyltransferase: glmU (NLJ82_00280).

Modules complete in this genome:
* dTDP-L-Rha biosynthesis, Glc-1P => dTDP-L-Rha (M00793)
